Arsenic uptake and detoxification

Organism: Arabidopsis thaliana
Source: Plant Reactome R-ATH-9618218; GO: arsenate ion transmembrane transport (GO:1901684)

Inferred computationally, by protein orthology, from the curated rice pathway; names of forms and residue numbers follow that pathway's proteins.

Part of: Response to heavy metals

Steps (the source gives no order):

1. Arsenite import by aquaporins
Inputs: arsenite(3-) [extracellular region]
Outputs: arsenite(3-) [cytosol]
Catalysed by: Aquaporins [plasma membrane], arsenite transmembrane transporter activity
Where:
  Aquaporins = any of Homologues of NIP1;1, NIP5;1, Homologues of PIP2;4, Homologues of PIP2;7
  Homologues of NIP1;1 = any of NIP3;1, NIP1;2, NLM1, NIP2;1
  Homologues of PIP2;4 = any of PIP2A, RD28, PIP2;4, PIP2B
  Homologues of PIP2;7 = any of PIP3, PIP2;8

2. Conversion of As(V) to As(III)
Inputs: arsenate + GSH
Outputs: GSSG + arsenite(3-)
Takes place in: cytosol
Catalysed by: Homologues of HAC1;1, arsenate reductase (glutaredoxin) activity (EC 1.20.4.1)
Where:
  arsenate = arsenic acid
  GSH = glutathionate(1-)
  GSSG = glutathione disulfide(2-)
  Homologues of HAC1;1 = any of STR18, AT2G17850

3. Sequesteration of As(III)
Inputs: As(III)-PC [cytosol]
Outputs: As(III)-PC [plant-type vacuole]
Catalysed by: Homologues of ABCC1 [plant-type vacuole membrane], ATPase-coupled arsenite transmembrane transporter activity (EC 7.3.2.7)
Where:
  As(III)-PC = complex of GSH, arsenite(3-)
  Homologues of ABCC1 = any of ABCC2, ABCC1, ABCC12, ABCC11

Participating genes (17): ABCC1, ABCC11, ABCC12, ABCC2, AT2G17850, NIP1;2, NIP2;1, NIP3;1, NIP5;1, NLM1, PIP2;4, PIP2;8, PIP2A, PIP2B, PIP3, RD28, STR18